Purine and Pyrimidine Biosynthesis in Lysinimicrobium flavum NBRC 109391
Subsystem of EMBL GEMs Lysinimicrobium flavum NBRC 109391, a genome-scale metabolic model of Lysinimicrobium flavum NBRC 109391. It holds 23 reactions and 22 genes.
The model file names no subsystems; reactions are grouped by the subsystem or pathway that their identifiers have in BiGG, VMH, KEGG or MetaCyc, so a group may be only a fragment of its pathway.

1. Adenylosuccinate synthase, EC 6.3.4.4
   L-Aspartate + GTP + IMP → N6-(1,2-Dicarboxyethyl)-AMP + GDP + 2 H+ + Phosphate  (cytosol)
   Genes: WP_062290776.1

2. Adenylsuccinate lyase, EC 4.3.2.2
   N6-(1,2-Dicarboxyethyl)-AMP ⇌ AMP + Fumarate  (cytosol)
   Genes: WP_062290204.1

3. Adenylosuccinate lyase, EC 4.3.2.2
   (S)-2-[5-Amino-1-(5-phospho-D-ribosyl)imidazole-4-carboxamido]succinate ⇌ 5-Amino-1-(5-Phospho-D-ribosyl)imidazole-4-carboxamide + Fumarate  (cytosol)
   Genes: WP_062290204.1

4. Phosphoribosylaminoimidazolecarboxamide formyltransferase, EC 2.1.2.3
   10-Formyltetrahydrofolate + 5-Amino-1-(5-Phospho-D-ribosyl)imidazole-4-carboxamide ⇌ 5-Formamido-1-(5-phospho-D-ribosyl)imidazole-4-carboxamide + 5,6,7,8-Tetrahydrofolate  (cytosol)
   Genes: WP_062291796.1

5. IMP cyclohydrolase, EC 3.5.4.10
   H2O + IMP ⇌ 5-Formamido-1-(5-phospho-D-ribosyl)imidazole-4-carboxamide  (cytosol)
   Genes: WP_062291796.1

6. Phosphoribosylglycinamide formyltransferase, EC 2.1.2.2
   10-Formyltetrahydrofolate + N1-(5-Phospho-D-ribosyl)glycinamide ⇌ N2-Formyl-N1-(5-phospho-D-ribosyl)glycinamide + H+ + 5,6,7,8-Tetrahydrofolate  (cytosol)
   Genes: WP_062291800.1

7. Phosphoribosylformylglycinamidine synthase, EC 6.3.5.3
   ATP + N2-Formyl-N1-(5-phospho-D-ribosyl)glycinamide + L-Glutamine + H2O → ADP + 2-(Formamido)-N1-(5-phospho-D-ribosyl)acetamidine + L-Glutamate + H+ + Phosphate  (cytosol)
   Genes: WP_062290800.1 and WP_062290858.1

8. Phosphoribosylaminoimidazole synthase, EC 6.3.3.1
   ATP + 2-(Formamido)-N1-(5-phospho-D-ribosyl)acetamidine → ADP + 5-amino-1-(5-phospho-D-ribosyl)imidazole + 2 H+ + Phosphate  (cytosol)
   Genes: WP_062290896.1

9. Aspartate carbamoyltransferase, EC 2.1.3.2
   L-Aspartate + Carbamoyl phosphate → N-Carbamoyl-L-aspartate + H+ + Phosphate  (cytosol)
   Genes: WP_062293712.1

10. Dihydroorotase, EC 3.5.2.3
   (S)-Dihydroorotate + H2O ⇌ N-Carbamoyl-L-aspartate + H+  (cytosol)
   Genes: WP_062293333.1

11. CTP synthase (glutamine), EC 6.3.4.2
   ATP + L-Glutamine + H2O + UTP → ADP + CTP + L-Glutamate + 2 H+ + Phosphate  (cytosol)
   Genes: WP_062291926.1

12. Dihydoorotic acid dehydrogenase (quinone8)
   (S)-Dihydroorotate + Ubiquinone-8 → Orotate + Ubiquinol-8  (cytosol)
   Genes: WP_062293750.1

13. Orotate phosphoribosyltransferase, EC 2.4.2.10
   Orotidine 5'-phosphate + Diphosphate ⇌ Orotate + 5-Phospho-alpha-D-ribose 1-diphosphate  (cytosol)
   Genes: WP_062290750.1

14. Glutamine phosphoribosyldiphosphate amidotransferase, EC 2.4.2.14
   L-Glutamine + H2O + 5-Phospho-alpha-D-ribose 1-diphosphate → L-Glutamate + Diphosphate + 5-Phospho-beta-D-ribosylamine  (cytosol)
   Genes: WP_062290893.1 or WP_062294425.1

15. Phosphoribosylglycinamide synthase, EC 6.3.4.13
   ATP + Glycine + 5-Phospho-beta-D-ribosylamine ⇌ ADP + N1-(5-Phospho-D-ribosyl)glycinamide + H+ + Phosphate  (cytosol)
   Genes: WP_062290782.1

16. GAR transformylase-T, EC 2.1.2.-
   ATP + Formate + N1-(5-Phospho-D-ribosyl)glycinamide → ADP + N2-Formyl-N1-(5-phospho-D-ribosyl)glycinamide + H+ + Phosphate  (cytosol)
   Genes: WP_062290760.1

17. Dihydroorotic acid (menaquinone-8)
   (S)-Dihydroorotate + Menaquinone 8 → Menaquinol 8 + Orotate  (cytosol)
   Genes: WP_062293750.1

18. Dihydoorotic acid dehydrogenase  irreversible, EC 1.3.99.11
   (S)-Dihydroorotate + O2 → Hydrogen peroxide + Orotate  (cytosol)
   Genes: WP_062292454.1

19. IMP dehydrogenase, EC 1.1.1.205
   H2O + IMP + Nicotinamide adenine dinucleotide → H+ + Nicotinamide adenine dinucleotide - reduced + Xanthosine 5'-phosphate  (cytosol)
   Genes: WP_062294241.1

20. GMP synthase, EC 6.3.5.2
   ATP + Ammonium + Xanthosine 5'-phosphate → AMP + GMP + 2 H+ + Diphosphate  (cytosol)
   Genes: WP_062293813.1

21. GMP synthase, EC 6.3.5.2
   ATP + L-Glutamine + H2O + Xanthosine 5'-phosphate → AMP + L-Glutamate + GMP + 2 H+ + Diphosphate  (cytosol)
   Genes: WP_062293782.1 or WP_062293813.1

22. Orotidine-5'-phosphate decarboxylase, EC 4.1.1.23
   H+ + Orotidine 5'-phosphate → CO2 + UMP  (cytosol)
   Genes: WP_062293323.1

23. Phosphoribosylaminoimidazolesuccinocarboxamide synthase, EC 6.3.2.6
   5-amino-1-(5-phospho-D-ribosyl)imidazole-4-carboxylate + L-Aspartate + ATP → (S)-2-[5-Amino-1-(5-phospho-D-ribosyl)imidazole-4-carboxamido]succinate + ADP + H+ + Phosphate  (cytosol)
   Genes: WP_062290785.1